Ubiquinone and other terpenoid-quinone biosynthesis in Ureibacillus thermosphaericus str Thermo BF
Subsystem of AGORA2 Ureibacillus thermosphaericus str Thermo BF, a genome-scale metabolic model of Ureibacillus thermosphaericus str Thermo BF, version 2.01. It holds 17 reactions and 9 genes.

- 4-hydroxybenzoate + all-trans-Octaprenyl diphosphate => 3-Octaprenyl-4-hydroxybenzoate + Diphosphate in the cytosol. Hydroxybenzoate octaprenyltransferase (EC 2.5.1.39), no gene assigned.
- 3-Octaprenyl-4-hydroxybenzoate + proton => 2-Octaprenylphenol + Carbon dioxide in the cytosol. Octaprenyl-hydroxybenzoate decarboxylase (EC 4.1.1.-), no gene assigned.
- 2-Octaprenylphenol + 2 ATP + 3 Water + Nicotinamide adenine dinucleotide => 2-Octaprenyl-6-hydroxyphenol + 2 ADP + 3 proton + Nicotinamide adenine dinucleotide - reduced + 2 hydrogenphosphate in the cytosol. 2-Octaprenylphenol hydroxylase (anaerobic), no gene assigned.
- 2-Octaprenyl-6-hydroxyphenol + S-Adenosyl-L-methionine => 2-Octaprenyl-6-methoxyphenol + S-Adenosyl-L-homocysteine + proton in the cytosol. 2-octaprenyl-6-hydroxyphenol methylase (EC 2.1.1.222, 2.1.1.64), no gene assigned.
- 2-Octaprenyl-6-methoxyphenol + 2 ATP + 3 Water + Nicotinamide adenine dinucleotide => 2-Octaprenyl-6-methoxy-1,4-benzoquinol + 2 ADP + 3 proton + Nicotinamide adenine dinucleotide - reduced + 2 hydrogenphosphate in the cytosol. 2-octaprenyl-6-methoxyphenol hydroxylase (anaerobic) (EC 1.14.13.-), no gene assigned.
- 2-Octaprenyl-6-methoxy-1,4-benzoquinol + S-Adenosyl-L-methionine => 2-Octaprenyl-3-methyl-6-methoxy- 1,4-benzoquinol + S-Adenosyl-L-homocysteine + proton in the cytosol. 2-Octaprenyl-6-methoxy-benzoquinol methylase (EC 2.1.1.201), no gene assigned.
- 2-Octaprenyl-3-methyl-6-methoxy- 1,4-benzoquinol + 2 ATP + 3 Water + Nicotinamide adenine dinucleotide => 2-Octaprenyl-3-methyl-5-hydroxy-6-methoxy-1,4-benzoquinol + 2 ADP + 3 proton + Nicotinamide adenine dinucleotide - reduced + 2 hydrogenphosphate in the cytosol. 2-Octaprenyl-3-methyl-6-methoxy-1,4-benzoquinol hydroxylase (anaerobic) (EC 1.14.13.-), no gene assigned.
- 2-Octaprenyl-3-methyl-5-hydroxy-6-methoxy-1,4-benzoquinol + S-Adenosyl-L-methionine => S-Adenosyl-L-homocysteine + proton + Ubiquinol-8 in the cytosol. 3-Dimethylubiquinonol 3-methyltransferase (EC 2.1.1.64), no gene assigned.
- 2-Demethylmenaquinone 8 + S-Adenosyl-L-methionine <=> S-Adenosyl-L-homocysteine + proton + Menaquinone 8 in the cytosol. S-adenosylmethione:2-demthylmenaquinone methyltransferase (menaquinone 8), encoded by 1160707.3.209.peg.
- chorismate <=> Isochorismate in the cytosol. isochorismate synthase (EC 5.4.99.6), encoded by 1160707.3.281.peg.
- 2-Oxoglutarate + proton + Isochorismate => 2-Succinyl-5-enolpyruvyl-6-hydroxy-3-cyclohexene-1-carboxylate + Carbon dioxide in the cytosol. 2-succinyl-5-enolpyruvyl-6-hydroxy-3-cyclohexene-1-carboxylic-acid synthase (EC 2.2.1.9), encoded by 1160707.3.282.peg.
- 2-Succinyl-5-enolpyruvyl-6-hydroxy-3-cyclohexene-1-carboxylate => 2-Succinyl-6-hydroxy-2,4-cyclohexadiene-1-carboxylate + Pyruvate in the cytosol. 2-succinyl-6-hydroxy-2,4-cyclohexadiene-1-carboxylate synthase (EC 4.2.99.20), encoded by 1160707.3.283.peg.
- 2-Succinyl-6-hydroxy-2,4-cyclohexadiene-1-carboxylate => Water + o-Succinylbenzoate in the cytosol. O-succinylbenzoate-CoA synthase (EC 4.2.1.-), encoded by 1160707.3.846.peg.
- ATP + Coenzyme A + o-Succinylbenzoate => AMP + Diphosphate + O-Succinylbenzoyl-CoA in the cytosol. o-succinylbenzoate-CoA ligase (EC 6.2.1.26), encoded by 1160707.3.285.peg.
- proton + O-Succinylbenzoyl-CoA => 1,4-Dihydroxy-2-naphthoyl-CoA + Water in the cytosol. 1,4-dihydroxy-2-naphthoyl-CoA synthase, encoded by 1160707.3.peg.284.
- O-Succinylbenzoyl-CoA => Coenzyme A + 1,4-Dihydroxy-2-naphthoate in the cytosol. naphthoate synthase (EC 4.1.3.36), encoded by 1160707.3.284.peg.
- 1,4-Dihydroxy-2-naphthoate + all-trans-Octaprenyl diphosphate => 2-Demethylmenaquinone 8 + Carbon dioxide + proton + Diphosphate in the cytosol. 1,4-dihydroxy-2-naphthoate octaprenyltransferase, encoded by 1160707.3.918.peg.